Pathway: Notch signaling pathway - Chelonoidis abingdonii (Abingdon island giant tortoise)
KEGG pathway cabi04330
Organism: Chelonoidis abingdonii (Abingdon island giant tortoise) (Eukaryotes > Animals > Reptiles > Testudines)
Genes are placed on KEGG's reference pathway by orthology. The organism may not use every step.
Class: Environmental Information Processing > Signal transduction

Interactions and regulation (reference wiring, genes placed by orthology)
  Key: -> activation, -| inhibition, => induced expression, =| repressed expression, --- binding, -+- dissociation, ..> indirect effect, -/- lost interaction, ... state change.
  RFNG/MFNG/LFNG -> NOTCH1 group (NOTCH1, NOTCH2, NOTCH3, NOTCH4) (inhibition)
  NOTCH1 group -> DTX3 group (DTX3, DTX4, DTX2, DTX3L, DTX1)
  NOTCH1 group is linked to RBPJL/RBPJ via Notch intracellular domain
  RBPJL/RBPJ => HES1 group (HES1, HES4, HES5, 116815399 [HES5], 116815400 [HES5]); PTCRA; HEY1/HEY2/HEYL; NRARP
  RBPJL/RBPJ --- SNW1
  DLL4/DLL3/DLL1 -> NOTCH1 group
  JAG1/JAG2/116835260 [JAG1] -> NOTCH1 group (inhibition)
  ADAM17 -> NOTCH1 group
  NUMB/NUMBL -| NOTCH1 group
  ITCH -| NOTCH1 group (ubiquitination)
  the complex of APH1B/APH1A/116836952 [APH1] + PSEN1/PSEN2 + PSENEN + NCSTN -> NOTCH1 group
  the complex of CREBBP group (CREBBP, EP300, KAT2B, KAT2A) + MAML2/MAML1/MAML3 -> RBPJL/RBPJ
  DVL1/DVL3/DVL2 -| NOTCH1 group
  SPEN -| RBPJL/RBPJ
  the complex of HDAC2/HDAC1 + CTBP2/CTBP1/116828119 [CTBP] -| RBPJL/RBPJ
  HES1/HES4 -| RBPJL/RBPJ
  the complex of HDAC2/HDAC1 + TLE3/TLE1 -| RBPJL/RBPJ
  the complex of HDAC2/HDAC1 + CIRSR + NCOR2 -| RBPJL/RBPJ
  NRARP -| RBPJL/RBPJ
  ATXN1/ATXN1L -| RBPJL/RBPJ

Genes
  DVL1 (116824611): segment polarity protein dishevelled homolog DVL-1 isoform X1 [K02353]
  DVL3 (116838571): segment polarity protein dishevelled homolog DVL-3 isoform X1 [K02353]
  DVL2 (116839194): segment polarity protein dishevelled homolog DVL-2 [K02353]
  NOTCH1 (116817424): Notch 1 [K02599]
  116828119: C-terminal-binding protein 2 isoform X1 [K04496; EC 1.1.1.428]
  CTBP2 (116834420): C-terminal-binding protein 2 isoform X1 [K04496; EC 1.1.1.428]
  CTBP1 (116835718): C-terminal-binding protein 1 isoform X1 [K04496; EC 1.1.1.428]
  TLE3 (116815715): transducin-like enhancer protein 3 isoform X1 [K04497]
  TLE1 (116823190): transducin-like enhancer protein 1 isoform X1 [K04497]
  CREBBP (116825530): CREB-binding protein isoform X1 [K04498; EC 2.3.1.48]
  EP300 (116829048): histone acetyltransferase p300 isoform X1 [K04498; EC 2.3.1.48]
  PSEN1 (116825385): presenilin 1 [K04505; EC 3.4.23.-]
  PSEN2 (116835398): presenilin 2 [K04522; EC 3.4.23.-]
  ITCH (116825145): E3 ubiquitin-protein ligase Itchy homolog isoform X1 [K05632; EC 2.3.2.26]
  RFNG (116815821): beta-1,3-N-acetylglucosaminyltransferase radical fringe isoform X1 [K05948; EC 2.4.1.222]
  MFNG (116824111): beta-1,3-N-acetylglucosaminyltransferase manic fringe [K05948; EC 2.4.1.222]
  LFNG (116832951): beta-1,3-N-acetylglucosaminyltransferase lunatic fringe isoform X1 [K05948; EC 2.4.1.222]
  DLL4 (116818278): delta [K06051]
  DLL3 (116822383): delta [K06051]
  DLL1 (116828194): delta [K06051]
  116835260: protein jagged-2-like [K06052]
  JAG1 (116836501): protein jagged-1 [K06052]
  RBPJL (116817363): recombining binding protein suppressor of hairless-like protein isoform X1 [K06053]
  RBPJ (116840165): recombining binding protein suppressor of hairless isoform X1 [K06053]
  HES1 (116823523): transcription factor HES-1 isoform X1 [K06054]
  HES4 (116824581): transcription factor HES-4 isoform X1 [K06054]
  116815399: transcription factor HES-5-like [K06055]
  116815400: transcription factor HES-5-like [K06055]
  HES5 (116815401): transcription factor HES-5-like [K06055]
  PTCRA (116824874): pre T-cell antigen receptor alpha [K06056]
  NUMB (116825383): protein numb homolog isoform X1 [K06057]
  NUMBL (116833866): numb-like protein [K06057]
  DTX3 (116818858): putative E3 ubiquitin-protein ligase DTX3 [K06058; EC 2.3.2.27]
  DTX4 (116822164): E3 ubiquitin-protein ligase DTX4 [K06058; EC 2.3.2.27]
  DTX2 (116823467): putative E3 ubiquitin-protein ligase DTX2 isoform X1 [K06058; EC 2.3.2.27]
  DTX3L (116832892): E3 ubiquitin-protein ligase DTX3L [K06058; EC 2.3.2.27]
  DTX1 (116839307): E3 ubiquitin-protein ligase DTX1 [K06058; EC 2.3.2.27]
  ADAM17 (116823114): disintegrin and metalloproteinase domain-containing protein 17 isoform X1 [K06059; EC 3.4.24.86]
  MAML2 (116814891): mastermind [K06061]
  MAML1 (116820059): mastermind [K06061]
  MAML3 (116838881): mastermind [K06061]
  KAT2B (116816610): histone acetyltransferase KAT2B [K06062; EC 2.3.1.48]
  KAT2A (116829920): histone acetyltransferase KAT2A isoform X1 [K06062; EC 2.3.1.48]
  SNW1 (116837527): SNW domain-containing protein 1 [K06063]
  NCOR2 (116836771): nuclear receptor co-repressor 2 [K06065]
  CIRSR (116827209): CBF1 interacting corepressor [K06066]
  HDAC2 (116824608): histone deacetylase 2 isoform X1 [K06067; EC 3.5.1.98]
  HDAC1 (116829153): histone deacetylase 1 [K06067; EC 3.5.1.98]
  PSENEN (116839058): presenilin enhancer 2 [K06170]
  NCSTN (116831776): nicastrin [K06171]
  APH1B (116816319): gamma-secretase subunit APH-1 [K06172]
  APH1A (116830573): gamma-secretase subunit APH-1 [K06172]
  116836952: gamma-secretase subunit APH-1 [K06172]
  HEY1 (116815214): hairy/enhancer-of-split related with YRPW motif protein 1 isoform X1 [K09091]
  HEY2 (116820508): hairy/enhancer-of-split related with YRPW motif protein 2 [K09091]
  HEYL (116830237): hairy/enhancer-of-split related with YRPW motif-like protein [K09091]
  NOTCH2 (116823630): Notch 2 [K20994]
  NOTCH3 (116822695): Notch 3 [K20995]
  NOTCH4 (116815187): Notch 4 [K20996]
  JAG2 (116818125): jagged-2 [K21635]
  ATXN1 (116815717): ataxin-1 [K23616]
  ATXN1L (116838682): ataxin-1 [K23616]
  SPEN (116829020): Msx2-interacting protein [K25100]
  NRARP (116831913): Notch-regulated ankyrin repeat-containing protein [K26480]
